1-deoxy-D-xylulose 5-phosphate biosynthesis in Xenorhabdus khoisanae

Class: Metabolic intermediate biosynthesis. Proteins placed by automatic annotation (unreviewed entries).

Sub-pathway: 1-deoxy-D-xylulose 5-phosphate from D-glyceraldehyde 3-phosphate and pyruvate
Step 1 of 1: 1-deoxy-D-xylulose-5-phosphate synthase (EC 2.2.1.7). Genes: dxs (AB204_04265, A0A0J5FWD2)
  D-glyceraldehyde 3-phosphate + pyruvate + H(+) = 1-deoxy-D-xylulose 5-phosphate + CO2 [RHEA:12605]
